Apoptosis - Myotis lucifugus (little brown bat)
KEGG pathway mlf04210
Organism: Myotis lucifugus (little brown bat) (Eukaryotes > Animals > Mammals > Chiroptera)
Derived from the reference map by orthology, which does not show that the pathway is active here.
Class: Cellular Processes > Cell growth and death

Apoptosis is a genetically programmed process for the elimination of damaged or redundant cells by activation of caspases (aspartate-specific cysteine proteases). The onset of apoptosis is controlled by numerous interrelating processes. The 'extrinsic' pathway involves stimulation of members of the tumor necrosis factor (TNF) receptor subfamily, such as TNFRI, CD95/Fas or TRAILR (death receptors), located at the cell surface, by their specific ligands, such as TNF-alpha, FasL or TRAIL, respectively. The 'intrinsic' pathway is activated mainly by non-receptor stimuli, such as DNA damage, ER stress, metabolic stress, UV radiation or growth-factor deprivation. The central event in the 'intrinsic' pathway is the mitochondrial outer membrane permeabilization (MOMP), which leads to the release of cytochrome c. These two pathways converge at the level of effector caspases, such as caspase-3 and caspase-7. The third major pathway is initiated by the constituents of cytotoxic granules (e.g. Perforin and Granzyme B) that are released by CTLs (cytotoxic T-cells) and NK (natural killer) cells. Granzyme B, similarly to the caspases, cleaves its substrates after aspartic acid residues, suggesting that this protease has the ability to activate members of the caspase family directly. It is the balance between the pro-apoptotic and anti-apoptotic signals that eventually determines whether cells will undergo apoptosis, survive or proliferate. TNF family of ligands activates anti-apoptotic or cell-survival signals as well as apoptotic signals. NGF and Interleukin-3 promotes the survival, proliferation and differentiation of neurons or hematopoietic cells, respectively. Withdrawal of these growth factors leads to cell death, as described above.

Interactions and regulation (reference wiring, genes placed by orthology)
* TNFSF10 activates TNFRSF10A.
* TNFRSF10A activates FADD.
* FADD activates CASP8 and CASP10/102434278 [CASP10].
* CASP10/102434278 [CASP10] activates BID.
* CASP8 activates CASP6, CASP3, CASP7 and BID.
* CASP6 inhibits LMNA/LMNB2/LMNB1 and 102425233 [ACTB_G1]/102433374 [ACTB_G1].
* CASP7 inhibits PARP1 group (PARP1, PARP2, PARP3, PARP4) and 102425233 [ACTB_G1]/102433374 [ACTB_G1].
* CASP3 inhibits SPTAN1, PARP1 group, DFFA and 102425233 [ACTB_G1]/102433374 [ACTB_G1].
* FASLG activates FAS.
* FAS activates FADD and DAXX.
* DAXX activates MAP3K5.
* MAP3K5 activates MAPK9/MAPK8/MAPK10 by phosphorylation.
* MAPK9/MAPK8/MAPK10 inhibits BCL2L1 and BCL2 by phosphorylation.
* MAPK9/MAPK8/MAPK10 activates BID.
* MAPK9/MAPK8/MAPK10 activates BAD, JUN and FOS by phosphorylation.
* BAD inhibits BCL2.
* BCL2 inhibits BAX and BAK1.
* BCL2L1 inhibits BAX and BAK1.
* FOS induces expression of TP53, FAS and FASLG.
* JUN induces expression of TP53, FAS and FASLG.
* CFLAR inhibits CASP8 and CASP10/102434278 [CASP10].
* ERN1 activates MAP3K5.
* EIF2AK3 phosphorylates EIF2S1.
* EIF2S1 activates ATF4.
* ATF4 induces expression of DDIT3.
* DDIT3 indirectly inhibits BCL2L1 and BCL2.
* Calcium cation activates 102430512 [CAPN1]/102438585 [CAPN2].
* 102430512 [CAPN1]/102438585 [CAPN2] activates 102431309 [CASP12].
* 102431309 [CASP12] activates CASP3 and CASP7.
* NOL3 represses expression of CASP8.
* 102434869 [GZMB] group (102434869 [GZMB], 102435171 [GZMB], 102435479 [GZMB], 102440283 [GZMB], 102440598 [GZMB], 102441463 [GZMB], 102441778 [GZMB], 102442096 [GZMB], 111823008 [GZMB]) inhibits TUBAL3 group (TUBAL3, TUBA8, TUBA4A, TUBA1B, 102420899 [TUBA], 102422314 [TUBA], 102424990 [TUBA], 102430141 [TUBA], 102431314 [TUBA], 102432058 [TUBA], 102437803 [TUBA], 102438700 [TUBA], 102439244 [TUBA]), MCL1, LMNA/LMNB2/LMNB1, PARP1 group and DFFA.
* 102434869 [GZMB] group activates CASP3, CASP7, CASP8 and BID.
* TNF activates TNFRSF1A.
* TNFRSF1A activates the complex of FADD + TRADD and the complex of RIPK1 + TRADD.
* The complex of FADD + TRADD activates CASP8 and CASP10/102434278 [CASP10].
* DAB2IP activates MAP3K5.
* CASP2 activates BID.
* CTSB group (CTSB, CTSC, CTSF, CTSK, CTSL, CTSO, CTSS, CTSW, CTSZ, 102426649 [CTSL], 102440001 [CTSL]) inhibits BCL2L1, BCL2 and BIRC3 group (BIRC3, BIRC2, XIAP, BIRC5, 102427260 [BIRC5]).
* CTSB group activates BID.
* BIRC3 group inhibits CASP9, CASP3 and CASP7.
* CASP9 inhibits PARP1 group.
* CASP9 activates CASP6, CASP3 and CASP7.
* DIABLO inhibits BIRC3 group.
* SEPTIN4 inhibits BIRC3 group.
* HTRA2 inhibits BIRC3 group.
* ATM activates TP53 by phosphorylation.
* TP53 induces expression of BAK1, BAX, BID, APAF1, FAS, TNFRSF10A, BBC3 and PMAIP1.
* MAP3K14 activates CHUK/IKBKB/IKBKG by phosphorylation.
* CHUK/IKBKB/IKBKG phosphorylates NFKBIA.
* NFKBIA dissociates from NFKB1/RELA.
* NFKB1/RELA induces expression of PTPN13, CFLAR, BIRC3 group, GADD45A/GADD45B/GADD45G, TRAF1, BCL2L1 and BCL2A1.
* PMAIP1 inhibits BCL2 and BCL2L1.
* BBC3 inhibits BCL2 and BCL2L1.
* 102419640 [CYC] group (102419640 [CYC], 102420929 [CYC], 102421025 [CYC], 102422013 [CYC], 102424392 [CYC], 102436841 [CYC]) activates CASP9.
* 102419640 [CYC] group binds APAF1.
* APAF1 activates CASP9.
* NGF activates NTRK1.
* NTRK1 indirectly activates PIK3CD group (PIK3CD, PIK3CA, PIK3CB, PIK3R3, PIK3R1, PIK3R2, 102419324 [PIK3R1_2_3], 102441522 [PIK3R1_2_3]) and KRAS/NRAS.
* KRAS/NRAS activates RAF1.
* RAF1 activates MAP2K1/MAP2K2 by phosphorylation.
* MAP2K1/MAP2K2 activates MAPK1/MAPK3 by phosphorylation.
* MAPK1/MAPK3 indirectly induces expression of BCL2.
* PIK3CD group activates Phosphatidylinositol-3,4,5-trisphosphate.
* Phosphatidylinositol-3,4,5-trisphosphate activates PDPK1.
* PDPK1 activates AKT3/AKT2/102443279 [AKT] by phosphorylation.
* AKT3/AKT2/102443279 [AKT] inhibits BAD by phosphorylation.
* AKT3/AKT2/102443279 [AKT] activates CHUK/IKBKB/IKBKG by phosphorylation.

Genes
* CTSO (102417015): cathepsin O [K01374; EC 3.4.22.42]
* BAX (102417074): apoptosis regulator BAX [K02159]
* IKBKB (102417312): inhibitor of nuclear factor kappa-B kinase subunit beta isoform X4 [K07209; EC 2.7.11.10]
* MAP2K1 (102417411): dual specificity mitogen-activated protein kinase kinase 1 isoform X2 [K04368; EC 2.7.12.2]
* FOS (102417433): proto-oncogene c-Fos [K04379]
* MAPK1 (102417755): mitogen-activated protein kinase 1 [K04371; EC 2.7.11.24]
* CTSZ (102418099): cathepsin Z [K08568; EC 3.4.18.1]
* MAPK9 (102418507): mitogen-activated protein kinase 9 isoform X1 [K04440; EC 2.7.11.24]
* DAB2IP (102418985): disabled homolog 2-interacting protein isoform X1 [K19901]
* 102419324: LOW QUALITY PROTEIN: phosphatidylinositol 3-kinase regulatory subunit beta-like [K02649]
* ERN1 (102419407): serine/threonine-protein kinase/endoribonuclease IRE1 isoform X1 [K08852; EC 2.7.11.1, 3.1.26.-]
* 102419640: cytochrome c [K08738]
* TNFRSF1A (102419664): tumor necrosis factor receptor superfamily member 1A [K03158]
* TUBAL3 (102420434): tubulin alpha chain-like 3 [K07374]
* PARP3 (102420541): poly [ADP-ribose] polymerase 3 [K10798; EC 2.4.2.-]
* 102420899: tubulin alpha-3 chain [K07374]
* 102420929: cytochrome c [K08738]
* 102421025: cytochrome c [K08738]
* 102422013: cytochrome c [K08738]
* MAPK3 (102422236): mitogen-activated protein kinase 3 [K04371; EC 2.7.11.24]
* 102422314: tubulin alpha-3 chain-like [K07374]
* NFKBIA (102422347): NF-kappa-B inhibitor alpha [K04734]
* PIK3CD (102422649): LOW QUALITY PROTEIN: phosphatidylinositol 4,5-bisphosphate 3-kinase catalytic subunit delta isoform [K00922; EC 2.7.1.153]
* ITPR2 (102422734): inositol 1,4,5-trisphosphate receptor type 2 isoform X1 [K04959]
* PARP2 (102422861): poly [ADP-ribose] polymerase 2 [K28005; EC 2.4.2.30]
* CTSB (102423523): cathepsin B [K01363; EC 3.4.22.1]
* MAP2K2 (102423748): dual specificity mitogen-activated protein kinase kinase 2 [K04369; EC 2.7.12.2]
* BID (102423950): BH3-interacting domain death agonist isoform X2 [K04726]
* TNFRSF10A (102424229): tumor necrosis factor receptor superfamily member 10A [K04722]
* RELA (102424236): transcription factor p65 [K04735]
* BIRC3 (102424316): baculoviral IAP repeat-containing protein 3 [K16060]
* 102424392: cytochrome c [K08738]
* BIRC2 (102424628): baculoviral IAP repeat-containing protein 2 isoform X1 [K16060]
* SPTAN1 (102424974): spectrin alpha chain, non-erythrocytic 1 isoform X1 [K06114]
* 102424990: tubulin alpha-1C chain-like [K07374]
* RIPK1 (102425101): receptor-interacting serine/threonine-protein kinase 1 [K02861; EC 2.7.11.1]
* 102425233: actin, cytoplasmic 2 [K05692]
* CHUK (102425603): inhibitor of nuclear factor kappa-B kinase subunit alpha isoform X1 [K04467; EC 2.7.11.10]
* TUBA8 (102425627): tubulin alpha-8 chain isoform X1 [K07374]
* PIK3R3 (102426106): phosphatidylinositol 3-kinase regulatory subunit gamma [K02649]
* 102426649: cathepsin L1-like [K01365; EC 3.4.22.15]
* AIFM1 (102426852): apoptosis-inducing factor 1, mitochondrial isoform X1 [K04727; EC 1.-.-.-]
* NGF (102427030): beta-nerve growth factor [K02582]
* PMAIP1 (102427214): phorbol-12-myristate-13-acetate-induced protein 1 [K10131]
* 102427260: baculoviral IAP repeat-containing protein 5-like [K08731]
* GADD45A (102427327): growth arrest and DNA damage-inducible protein GADD45 alpha isoform X1 [K04402]
* ENDOG (102427586): endonuclease G, mitochondrial isoform X1 [K01173]
* PIK3R1 (102427890): phosphatidylinositol 3-kinase regulatory subunit alpha isoform X2 [K02649]
* CASP9 (102428235): caspase-9 isoform X2 [K04399; EC 3.4.22.62]
* DFFA (102428443): DNA fragmentation factor subunit alpha isoform X1 [K02310]
* PARP4 (102428551): LOW QUALITY PROTEIN: poly [ADP-ribose] polymerase 4 [K10798; EC 2.4.2.-]
* CASP6 (102428591): caspase-6 [K04396; EC 3.4.22.59]
* EIF2S1 (102428709): eukaryotic translation initiation factor 2 subunit 1 [K03237]
* GADD45B (102428736): growth arrest and DNA damage-inducible protein GADD45 beta [K04402]
* PIK3R2 (102429230): phosphatidylinositol 3-kinase regulatory subunit beta [K02649]
* CTSL (102429543): cathepsin L1 [K01365; EC 3.4.22.15]
* ATF4 (102429560): cyclic AMP-dependent transcription factor ATF-4 [K04374]
* GADD45G (102429644): growth arrest and DNA damage-inducible protein GADD45 gamma [K04402]
* CTSW (102429849): cathepsin W isoform X6 [K08569; EC 3.4.22.-]
* 102430141: tubulin alpha-1A chain-like [K07374]
* CASP7 (102430193): caspase-7 isoform X1 [K04397; EC 3.4.22.60]
* 102430512: calpain-1 catalytic subunit [K01367; EC 3.4.22.52]
* MAPK8 (102430582): mitogen-activated protein kinase 8 isoform X1 [K04440; EC 2.7.11.24]
* NRAS (102430744): GTPase NRas [K07828]
* CASP2 (102430756): caspase-2 isoform X5 [K02186; EC 3.4.22.55]
* BBC3 (102430812): bcl-2-binding component 3 [K10132]
* HTRA2 (102430969): serine protease HTRA2, mitochondrial isoform X1 [K08669; EC 3.4.21.108]
* TUBA4A (102431002): tubulin alpha-4A chain [K07374]
* CTSC (102431068): dipeptidyl peptidase 1 [K01275; EC 3.4.14.1]
* PDPK1 (102431196): LOW QUALITY PROTEIN: 3-phosphoinositide-dependent protein kinase 1 [K06276; EC 2.7.11.1]
* 102431309: caspase 12 [K04741; EC 3.4.22.-]
* 102431314: tubulin alpha-1D chain [K07374]
* TP53 (102431418): cellular tumor antigen p53 isoform X2 [K04451]
* NTRK1 (102431497): LOW QUALITY PROTEIN: high affinity nerve growth factor receptor [K03176; EC 2.7.10.1]
* DIABLO (102431738): diablo homolog, mitochondrial isoform X1 [K10522]
* KRAS (102431999): GTPase KRas isoform X1 [K07827]
* 102432058: tubulin alpha-1C chain-like [K07374]
* MAP3K14 (102432497): mitogen-activated protein kinase kinase kinase 14 [K04466; EC 2.7.11.25]
* BCL2 (102432611): LOW QUALITY PROTEIN: apoptosis regulator Bcl-2 [K02161]
* FAS (102433075): tumor necrosis factor receptor superfamily member 6 [K04390]
* TRADD (102433190): tumor necrosis factor receptor type 1-associated DEATH domain protein isoform X1 [K03171]
* 102433374: actin, cytoplasmic 1-like [K05692]
* EIF2AK3 (102433431): eukaryotic translation initiation factor 2-alpha kinase 3 isoform X1 [K08860; EC 2.7.11.1]
* NOL3 (102433496): nucleolar protein 3 [K28177]
* PIK3CA (102433534): phosphatidylinositol 4,5-bisphosphate 3-kinase catalytic subunit alpha isoform isoform X1 [K00922; EC 2.7.1.153]
* 102434278: caspase-10-like [K04400; EC 3.4.22.63]
* RAF1 (102434453): RAF proto-oncogene serine/threonine-protein kinase isoform X1 [K04366; EC 2.7.11.1]
* 102434869: granzyme B-like [K01353; EC 3.4.21.79]
* 102435171: granzyme B [K01353; EC 3.4.21.79]
* APAF1 (102435183): apoptotic protease-activating factor 1 [K02084]
* 102435479: granzyme H-like isoform X4 [K01353; EC 3.4.21.79]
* NFKB1 (102435748): nuclear factor NF-kappa-B p105 subunit isoform X1 [K02580]
* SEPTIN4 (102435855): septin-4 isoform X2 [K16943]
* PRF1 (102435988): perforin-1 [K07818]
* IKBKG (102436137): NF-kappa-B essential modulator isoform X3 [K07210]
* DAXX (102436320): death domain-associated protein 6 [K02308]
* 102436841: cytochrome c [K08738]
* XIAP (102436922): E3 ubiquitin-protein ligase XIAP [K04725; EC 2.3.2.27]
* BAK1 (102437326): LOW QUALITY PROTEIN: bcl-2 homologous antagonist/killer [K14021]
* JUN (102437415): LOW QUALITY PROTEIN: transcription factor AP-1 [K04448]
* MAPK10 (102437455): mitogen-activated protein kinase 10 isoform X1 [K04440; EC 2.7.11.24]
* TNF (102437558): tumor necrosis factor isoform X1 [K03156]
* 102437803: tubulin alpha-1A chain [K07374]
* LMNB2 (102437835): LOW QUALITY PROTEIN: lamin-B2 [K07611]
* BAD (102437980): bcl2-associated agonist of cell death [K02158]
* TUBA1B (102438109): tubulin alpha-1B chain [K07374]
* CASP3 (102438419): caspase-3 isoform X3 [K02187; EC 3.4.22.56]
* 102438585: LOW QUALITY PROTEIN: calpain-2 catalytic subunit [K03853; EC 3.4.22.53]
* 102438700: tubulin alpha-1B chain-like [K07374]
* CFLAR (102438769): CASP8 and FADD-like apoptosis regulator isoform X1 [K04724]
* CASP10 (102439064): caspase-10 [K04400; EC 3.4.22.63]
* FASLG (102439228): tumor necrosis factor ligand superfamily member 6 [K04389]
* 102439244: LOW QUALITY PROTEIN: tubulin alpha-1C chain [K07374]
* CTSF (102439367): LOW QUALITY PROTEIN: cathepsin F [K01373; EC 3.4.22.41]
* CASP8 (102439369): LOW QUALITY PROTEIN: caspase-8 [K04398; EC 3.4.22.61]
* PTPN13 (102439380): tyrosine-protein phosphatase non-receptor type 13 isoform X2 [K02374]
* BIRC5 (102439527): baculoviral IAP repeat-containing protein 5 [K08731]
* CTSS (102439661): cathepsin S isoform X1 [K01368; EC 3.4.22.27]
* AKT3 (102439923): RAC-gamma serine/threonine-protein kinase isoform X1 [K04456; EC 2.7.11.1]
* MAP3K5 (102439932): LOW QUALITY PROTEIN: mitogen-activated protein kinase kinase kinase 5 [K04426; EC 2.7.11.25]
* 102440001: cathepsin L1-like isoform X1 [K01365; EC 3.4.22.15]
* ATM (102440135): serine-protein kinase ATM isoform X1 [K04728; EC 2.7.11.1]
* 102440283: granzyme H-like [K01353; EC 3.4.21.79]
* CTSK (102440408): cathepsin K [K01371; EC 3.4.22.38]
* 102440598: LOW QUALITY PROTEIN: granzyme H-like [K01353; EC 3.4.21.79]
* DDIT3 (102440614): DNA damage-inducible transcript 3 protein [K04452]
* PIK3CB (102441064): phosphatidylinositol 4,5-bisphosphate 3-kinase catalytic subunit beta isoform isoform X1 [K00922; EC 2.7.1.153]
* 102441463: granzyme B-like [K01353; EC 3.4.21.79]
* 102441522: LOW QUALITY PROTEIN: phosphatidylinositol 3-kinase regulatory subunit beta-like [K02649]
* MCL1 (102441536): LOW QUALITY PROTEIN: induced myeloid leukemia cell differentiation protein Mcl-1 [K02539]
* LMNB1 (102441654): lamin-B1 [K07611]
* BCL2A1 (102441716): bcl-2-related protein A1 [K02162]
* 102441778: granzyme B-like [K01353; EC 3.4.21.79]
* TNFSF10 (102441820): tumor necrosis factor ligand superfamily member 10 isoform X1 [K04721]
* TRAF1 (102441839): TNF receptor-associated factor 1 isoform X3 [K03172]
* LMNA (102441856): lamin [K12641]
* PARP1 (102441916): poly [ADP-ribose] polymerase 1 [K24070; EC 2.4.2.30]
* 102442096: LOW QUALITY PROTEIN: granzyme B-like [K01353; EC 3.4.21.79]
* ITPR3 (102442861): LOW QUALITY PROTEIN: inositol 1,4,5-trisphosphate receptor type 3 [K04960]
* BCL2L1 (102443091): bcl-2-like protein 1 [K04570]
* DFFB (102443190): DNA fragmentation factor subunit beta [K02311; EC 3.-.-.-]
* AKT2 (102443221): RAC-beta serine/threonine-protein kinase [K04456; EC 2.7.11.1]
* 102443279: leukocyte immunoglobulin-like receptor subfamily A member 6 [K04456; EC 2.7.11.1]
* 106699073: interleukin 3 [K04736]
* 111823008: LOW QUALITY PROTEIN: granzyme H-like [K01353; EC 3.4.21.79]
* FADD (111824600): FAS-associated death domain protein [K02373]

Compounds on the reference map, across all species
Hydrogen peroxide; Calcium cation; Sphingosine; Phosphatidylinositol-3,4,5-trisphosphate

Related pathways
* MAPK signaling pathway; Calcium signaling pathway; NF-kappa B signaling pathway; p53 signaling pathway; Protein processing in endoplasmic reticulum; PI3K-Akt signaling pathway; Natural killer cell mediated cytotoxicity; TNF signaling pathway
